L-tryptophan biosynthesis in Mucilaginibacter gotjawali

Class: Amino-acid biosynthesis. Proteins placed by automatic annotation (unreviewed entries).

Sub-pathway: L-tryptophan from chorismate
Step 3 of 5: phosphoribosylanthranilate isomerase (EC 5.3.1.24). Genes: trpF (MgSA37_02361, A0A0X8X610)
  N-(5-phospho-beta-D-ribosyl)anthranilate = 1-(2-carboxyphenylamino)-1-deoxy-D-ribulose 5-phosphate [RHEA:21540]
Step 4 of 5: indole-3-glycerol-phosphate synthase (EC 4.1.1.48). Genes: trpC (FHS11_001200, A0A839SD21)
  1-(2-carboxyphenylamino)-1-deoxy-D-ribulose 5-phosphate + H(+) = (1S,2R)-1-C-(indol-3-yl)glycerol 3-phosphate + CO2 + H2O [RHEA:23476]
Step 5 of 5: tryptophan synthase (EC 4.2.1.20). Genes: trpA (MgSA37_02359, A0A0X8X1Q8), trpB (MgSA37_02360, A0A120MYX4), trpA (FHS11_000327, A0A839S9K8)
  (1S,2R)-1-C-(indol-3-yl)glycerol 3-phosphate + L-serine = D-glyceraldehyde 3-phosphate + L-tryptophan + H2O [RHEA:10532]

Not placed at a step:
Other members. Genes: trpF (FHS11_000329, A0A839S7Q5), trpB (FHS11_000328, A0A839S9A1)
